Biotin metabolism in Methanococcus aeolicus Nankai-3
Subsystem of KBase model GCF_000017185.1, a genome-scale metabolic model of Methanococcus aeolicus Nankai-3. It holds 4 reactions and 4 genes.
The model file names no subsystems; reactions are grouped by the subsystem or pathway that their identifiers have in BiGG, VMH, KEGG or MetaCyc, so a group may be only a fragment of its pathway.

reaction | equation | compartment | EC | gene rule | PMID
rxn02296_c0: 6-Carboxyhyxanoate:CoA ligase (AMP-forming) | ATP + CoA + Pimelate -> PPi + AMP + H+ + Pimeloyl-CoA | cytosol | 6.2.1.14 | bioW | -
rxn02297_c0: 6-Carboxyhexanoyl-CoA:L-alanine C-carboxyhexanoyltransferase (decarboxylating) | L-Alanine + H+ + Pimeloyl-CoA -> CoA + CO2 + 8-Amino-7-oxononanoate | cytosol | 2.3.1.47 | bioF | -
rxn02312_c0: S-Adenosyl-L-methionine:8-amino-7-oxononanoate aminotransferase | S-Adenosyl-L-methionine + 8-Amino-7-oxononanoate <-> 7-8-Diaminononanoate + S-Adenosyl-4-methylthio-2-oxobutanoate | cytosol | 2.6.1.62 | bioA | -
rxn02277_c0: 7,8-Diaminononanoate:carbon-dioxide cyclo-ligase | ATP + CO2 + 7-8-Diaminononanoate -> ADP + Phosphate + 3 H+ + Dethiobiotin | cytosol | 6.3.3.3 | bioD | -

Genes: bioA, bioW, bioD, bioF